Disease: Ebola virus disease
Species: Mus musculus
Database: Rat Genome Database disease ontology annotations
Description: A viral infectious disease that is a hemorrhagic fever, has material basis in Bundibugyo virus (Orthoebolavirus bundibugyoense), Sudan ebolavirus (Orthoebolavirus sudanense), Tai Forest ebolavirus (Orthoebolavirus taiense), or Zaire ebolavirus (Orthoebolavirus zairense), which are transmitted by contact with the body fluids of an infected animal or person, transmitted by contaminated fomites, or transmitted by infected medical equipment. The infection has symptom fever, has symptom headache, has symptom joint pain, has symptom muscle aches, has symptom sore throat, has symptom weakness, has symptom diarrhea, has symptom vomiting, has symptom stomach pain, has symptom rash, has symptom red eyes, has symptom hiccups, and has symptom internal and external bleeding.
Identifier: DOID:4325
Synonyms: Ebola; Ebola disease; Ebola hemorrhagic fever; Ebola Infection; Ebola virus infection
Parent terms: is a Filoviridae Infections; is a Viral Hemorrhagic Fevers
Evidence codes: ISO sequence orthology

Genes annotated directly (2):
- Cd163 (CD163 antigen): exacerbates, ISO PMID:30666927
- Il3 (interleukin 3): ISO PMID:20957152
